Siroheme biosynthesis in Chitinimonas arctica

Class: Porphyrin-containing compound metabolism. Proteins placed by automatic annotation (unreviewed entries).

Other members. Genes: cobA (FNU76_05855, A0A516SCP1), cobA (FNU76_22795, A0A516SLB8)
